Organism: Paraburkholderia dinghuensis. Proteins placed by automatic annotation (unreviewed entries).

Sub-pathway: phosphatidylethanolamine from CDP-diacylglycerol
Step 2 of 2: phosphatidylserine decarboxylase (EC 4.1.1.65). Genes: psd (D1Y85_06190, A0A3N6N268)
  a 1,2-diacyl-sn-glycero-3-phospho-L-serine + H(+) = a 1,2-diacyl-sn-glycero-3-phosphoethanolamine + CO2 [RHEA:20828]

Pathway: phosphatidylethanolamine biosynthesis (phospholipid metabolism) in Paraburkholderia dinghuensis.
